XMP biosynthesis via de novo pathway in Lachnotalea glycerini

Class: Purine metabolism. Proteins placed by automatic annotation (unreviewed entries).

Sub-pathway: XMP from IMP
Step 1 of 1: IMP dehydrogenase (EC 1.1.1.205). Genes: guaB (CG710_013140, A0A255IKN7)
  IMP + NAD(+) + H2O = XMP + NADH + H(+) [RHEA:11708]
